# Methane metabolism - Pantoea agglomerans C410P1
KEGG pathway pagc00680
Organism: Pantoea agglomerans C410P1 (Prokaryotes > Bacteria > Enterobacteria > Pantoea)
The steps and any description are KEGG's general ones. This genome's genes are matched to them by orthology.
Class: Metabolism > Energy metabolism

Methane is metabolized principally by methanotrophs and methanogens in the global carbon cycle. Methanotrophs consume methane as the only source of carbon, while methanogens produce methane as a metabolic byproduct. Methylotrophs, which are microorganisms that can obtain energy for growth by oxidizing one-carbon compounds, such as methanol and methane, are situated between methanotrophs and methanogens. Methanogens can obtain energy for growth by converting a limited number of substrates to methane under anaerobic conditions. Three types of methanogenic pathways are known: CO2 to methane, methanol to methane, and acetate to methane. Methanogens use 2-mercaptoethanesulfonate (CoM; coenzyme M) as the terminal methyl carrier in methanogenesis and have four enzymes for CoM biosynthesis. Coenzyme B-Coenzyme M heterodisulfide reductase (Hdr), requiring for the final reaction steps of methanogenic pathway, is divided into two types: cytoplasmic HdrABC in most methanogens and membrane-bound HdrED in Methanosarcina species. In methanotrophs and methyltrophs methane is oxidized to form formaldehyde, which is at the diverging point for further oxidation to CO2 for energy source and assimilation for biosynthesis. There are three pathways that convert formaldehyde to C2 or C3 compounds: serine pathway, ribulose monophosphate pathway, and xylulose monophosphate pathway. The first two pathways are found in prokaryotes and the third is found in yeast. As a special case of methylotrophs, various amines can be used as carbon sources in trimethylamine metabolism.

## Serine biosynthesis, glycerate-3P => serine (module M00020, complete in this genome)
1) 3-Phospho-D-glycerate => 3-Phosphonooxypyruvate. 3-Phospho-D-glycerate + NAD+ <=> 3-Phosphonooxypyruvate + NADH + H+ (R01513, EC 1.1.1.95). Catalysed by D-3-phosphoglycerate dehydrogenase / 2-oxoglutarate reductase: BEE12_03265, BEE12_19520.
2) 3-Phosphonooxypyruvate => O-Phospho-L-serine. O-Phospho-L-serine + 2-Oxoglutarate <=> 3-Phosphonooxypyruvate + L-Glutamate (R04173, EC 2.6.1.52). Catalysed by phosphoserine aminotransferase: BEE12_13445.
3) O-Phospho-L-serine => L-Serine. O-Phospho-L-serine + H2O <=> L-Serine + Orthophosphate (R00582, EC 3.1.3.3). Catalysed by phosphoserine phosphatase: BEE12_09920.

## Formaldehyde assimilation, serine pathway (module M00346, partly present)
1) Glycine => L-Serine. 5,10-Methylenetetrahydrofolate + Glycine + H2O <=> Tetrahydrofolate + L-Serine (R00945, EC 2.1.2.1). Catalysed by glycine hydroxymethyltransferase: BEE12_02135.
2) L-Serine => Hydroxypyruvate. Reaction R00588. No gene is listed for this step.
3) Hydroxypyruvate => D-Glycerate. D-Glycerate + NAD+ <=> Hydroxypyruvate + NADH + H+ (R01388, EC 1.1.1.29). Catalysed by glycerate dehydrogenase: BEE12_19720.
4) D-Glycerate => 2-Phospho-D-glycerate. Reaction R08572. No gene is listed for this step.
5) 2-Phospho-D-glycerate <=> Phosphoenolpyruvate. 2-Phospho-D-glycerate <=> Phosphoenolpyruvate + H2O (R00658, EC 4.2.1.11). Catalysed by enolase 1/2/3: BEE12_02855.
6) Phosphoenolpyruvate => Oxaloacetate. Orthophosphate + Oxaloacetate <=> H2O + Phosphoenolpyruvate + CO2 (R00345, EC 4.1.1.31). Catalysed by phosphoenolpyruvate carboxylase: BEE12_06150.
7) Oxaloacetate => (S)-Malate. (S)-Malate + NAD+ <=> Oxaloacetate + NADH + H+ (R00342, EC 1.1.1.37). Catalysed by malate dehydrogenase: BEE12_04525.
8) (S)-Malate => L-Malyl-CoA. Reaction R01256. No gene is listed for this step.
9) L-Malyl-CoA => Glyoxylate. Reaction R00473. No gene is listed for this step.
10) Glyoxylate => Glycine. Reaction R00588. No gene is listed for this step.

## Formaldehyde assimilation, xylulose monophosphate pathway (module M00344, partly present)
1) Formaldehyde => Glycerone. Reaction R01440. No gene is listed for this step.
2) Glycerone => Glycerone phosphate. Reaction R01011. No gene is listed for this step.
3) Glycerone phosphate <=> D-Fructose 1,6-bisphosphate. D-Fructose 1,6-bisphosphate <=> Glycerone phosphate + D-Glyceraldehyde 3-phosphate (R01068, EC 4.1.2.13). Catalysed by fructose-bisphosphate aldolase, class II: BEE12_03295, BEE12_09705, BEE12_16440.
4) D-Fructose 1,6-bisphosphate => D-Fructose 6-phosphate. D-Fructose 1,6-bisphosphate + H2O <=> D-Fructose 6-phosphate + Orthophosphate (R00762, EC 3.1.3.11). Catalysed by fructose-1,6-bisphosphatase II: BEE12_06235; fructose-1,6-bisphosphatase I: BEE12_04295.

## Further reactions
Acetate <=> Acetyl phosphate. ATP + Acetate <=> ADP + Acetyl phosphate (R00315, EC 2.7.2.1). Catalysed by acetate kinase: BEE12_01140.
Acetyl phosphate <=> Acetyl-CoA. Acetyl-CoA + Orthophosphate <=> CoA + Acetyl phosphate (R00230, EC 2.3.1.8). Catalysed by phosphate acetyltransferase: BEE12_01145.
Acetate <=> Acetyl-CoA. ATP + Acetate + CoA <=> AMP + Diphosphate + Acetyl-CoA (R00235, EC 6.2.1.1). Catalysed by acetyl-CoA synthetase: BEE12_08260.
(2R)-3-Sulfolactate => 3-Sulfopyruvate. (2R)-3-Sulfolactate + NAD+ <=> 3-Sulfopyruvate + NADH + H+ (R07136, EC 1.1.1.37). Catalysed by malate dehydrogenase: BEE12_04525.
D-Fructose 6-phosphate => D-Fructose 1,6-bisphosphate. ATP + D-Fructose 6-phosphate <=> ADP + D-Fructose 1,6-bisphosphate (R00756, EC 2.7.1.11). Catalysed by 6-phosphofructokinase 1: BEE12_06275, BEE12_16425.
L-Serine => 5,10-Methylenetetrahydromethanopterin. L-Serine + 5,6,7,8-Tetrahydromethanopterin <=> 5,10-Methylenetetrahydromethanopterin + Glycine + H2O (R09099, EC 2.1.2.1). Catalysed by glycine hydroxymethyltransferase: BEE12_02135.
2-Phospho-D-glycerate <=> 3-Phospho-D-glycerate (R01518, EC 5.4.2.11). Catalysed by 2,3-bisphosphoglycerate-dependent phosphoglycerate mutase: gpmA (BEE12_12665); 2,3-bisphosphoglycerate-dependent phosphoglycerate mutase: BEE12_10030.
Formate => CO2. Formate + NAD+ <=> H+ + CO2 + NADH (R00519, EC 1.17.1.9). Catalysed by formate dehydrogenase major subunit: BEE12_20230; formate dehydrogenase iron-sulfur subunit: BEE12_07155; formate dehydrogenase subunit gamma: BEE12_07150.
CO2 => Formate. CO2 + Hydrogen <=> Formate (R12754, EC 1.17.98.5). Catalysed by formate dehydrogenase (hydrogenase) / hydrogen-dependent carbon dioxide reductase: BEE12_16340.
Pyruvate => Phosphoenolpyruvate. ATP + Pyruvate + H2O <=> AMP + Phosphoenolpyruvate + Orthophosphate (R00199, EC 2.7.9.2). Catalysed by pyruvate, water dikinase: BEE12_15415.
S-(Hydroxymethyl)glutathione => S-Formylglutathione. S-(Hydroxymethyl)glutathione + NAD+ <=> S-Formylglutathione + NADH + H+ (R06983, EC 1.1.1.284). Catalysed by S-(hydroxymethyl)glutathione dehydrogenase / alcohol dehydrogenase: BEE12_00755.
S-Formylglutathione => Formate. S-Formylglutathione + H2O <=> Formate + Glutathione (R00527, EC 3.1.2.12). Catalysed by S-formylglutathione hydrolase: BEE12_00760.

## Compounds on the reference map, across all species
CO2; Pyruvate; Acetyl-CoA; Acetate; Oxaloacetate; Glycine; Glyoxylate; Formate; L-Serine; Formaldehyde; Phosphoenolpyruvate; L-Tyrosine; D-Fructose 6-phosphate; Tetrahydrofolate; Glycerone phosphate; D-Glyceraldehyde 3-phosphate; Methanol; 5,10-Methylenetetrahydrofolate; (S)-Malate; Hydroxypyruvate; Glycerone; 3-Phospho-D-glycerate; D-Ribulose 5-phosphate; Methylamine; Acetyl phosphate; D-Xylulose 5-phosphate; CO; D-Glycerate; 2-Oxoadipate; D-Fructose 1,6-bisphosphate; Tyramine; Dimethylamine; Trimethylamine; Sulfoacetaldehyde; 2-Phospho-D-glycerate; Methanofuran; Coenzyme F420; Formylmethanofuran; O-Phospho-L-serine; S-Formylglutathione; N-Methyl-L-glutamate; Reduced coenzyme F420; Trimethylamine N-oxide; 5,6,7,8-Tetrahydromethanopterin; 5-Formyl-5,6,7,8-tetrahydromethanopterin; Methane; 3-Phosphonooxypyruvate; Coenzyme M; 2-(Methylthio)ethanesulfonate; 5,10-Methenyltetrahydromethanopterin; L-Malyl-CoA; 5,10-Methylenetetrahydromethanopterin; 5-Methyl-5,6,7,8-tetrahydromethanopterin; Coenzyme B; 5-Amino-6-(1-D-ribitylamino)uracil; Coenzyme M 7-mercaptoheptanoylthreonine-phosphate heterodisulfide; 3-Sulfopyruvate; D-arabino-Hex-3-ulose 6-phosphate; (2R)-O-Phospho-3-sulfolactate; (2R)-3-Sulfolactate; S-(Hydroxymethyl)glutathione; (R)-(Homo)2-citrate; 2-Oxopimelate; 2-Oxosuberate; 7-Oxoheptanoic acid; 7-Mercaptoheptanoic acid; 7-Mercaptoheptanoylthreonine; (-)-threo-Iso(homo)2-citrate; (R)-(Homo)3-citrate; (-)-threo-Iso(homo)3-citrate; 5-Methyl-H4SPT; Tetrahydrosarcinapterin; Coenzyme F420-3; Coenzyme F420-1; Coenzyme F420-0; 7,8-Didemethyl-8-hydroxy-5-deazariboflavin; (2S)-Lactyl-2-diphospho-5'-guanosine; (2S)-2-Phospholactate; cis-(Homo)2-aconitate; cis-(Homo)3-aconitate; gamma-Glutamyltyramine; (5-Formylfuran-3-yl)methyl phosphate; [5-(Aminomethyl)furan-3-yl]methyl phosphate; [5-(Aminomethyl)furan-3-yl]methyl diphosphate; (4-{4-[2-(gamma-L-Glutamylamino)ethyl]phenoxymethyl}furan-2-yl)methanamine; 5-Amino-5-(4-hydroxybenzyl)-6-(D-ribitylimino)-5,6-dihydrouracil; Dehydro coenzyme F420-0; Enolpyruvoyl-2-diphospho-5'-guanosine

## Modules complete in this genome
Serine biosynthesis, glycerate-3P => serine (M00020)

## Related pathways
Glycolysis / Gluconeogenesis; Pentose phosphate pathway; Glycine, serine and threonine metabolism; Lysine biosynthesis; Glyoxylate and dicarboxylate metabolism; Riboflavin metabolism; Folate biosynthesis; Nitrogen metabolism; Sulfur metabolism
